# Phenylalanine metabolism - Pengzhenrongella phosphoraccumulans
KEGG pathway pphp00360
Organism: Pengzhenrongella phosphoraccumulans (Prokaryotes > Bacteria > Actinomycetota > Pengzhenrongella)
The steps and any description are KEGG's general ones. This genome's genes are matched to them by orthology.
Class: Metabolism > Amino acid metabolism

## Reactions
* trans-Cinnamate => cis-3-(3-Carboxyethenyl)-3,5-cyclohexadiene-1,2-diol. trans-Cinnamate + Oxygen + NADH + H+ <=> cis-3-(3-Carboxyethenyl)-3,5-cyclohexadiene-1,2-diol + NAD+ (R06783, EC 1.14.12.19). Catalysed by 3-phenylpropionate/trans-cinnamate dioxygenase ferredoxin reductase component: VTA80_03045, VTA80_08365, VTA80_12855; 3-phenylpropionate/trans-cinnamate dioxygenase ferredoxin component: VTA80_18245.
* 2-(1,2-Epoxy-1,2-dihydrophenyl)acetyl-CoA <=> 2-Oxepin-2(3H)-ylideneacetyl-CoA (R09837, EC 5.3.3.18). Catalysed by 2-(1,2-epoxy-1,2-dihydrophenyl)acetyl-CoA isomerase: VTA80_20360.
* 3-Oxo-5,6-dehydrosuberyl-CoA => 5-Carboxy-2-pentenoyl-CoA. 3-Oxo-5,6-dehydrosuberyl-CoA + CoA <=> 5-Carboxy-2-pentenoyl-CoA + Acetyl-CoA (R09839, EC 2.3.1.223). Catalysed by 2-(1,2-epoxy-1,2-dihydrophenyl)acetyl-CoA isomerase: VTA80_20360.
* (3S)-3-Hydroxyadipyl-CoA => 3-Oxoadipyl-CoA. (3S)-3-Hydroxyadipyl-CoA + NAD+ <=> 3-Oxoadipyl-CoA + NADH + H+ (R06941, EC 1.1.1.157). Catalysed by 3-hydroxybutyryl-CoA dehydrogenase: VTA80_13245.
* Phenylpropanoate => cis-3-(Carboxy-ethyl)-3,5-cyclo-hexadiene-1,2-diol. Phenylpropanoate + Oxygen + NADH + H+ <=> cis-3-(Carboxy-ethyl)-3,5-cyclo-hexadiene-1,2-diol + NAD+ (R06782, EC 1.14.12.19). Catalysed by 3-phenylpropionate/trans-cinnamate dioxygenase ferredoxin reductase component: VTA80_03045, VTA80_08365, VTA80_12855; 3-phenylpropionate/trans-cinnamate dioxygenase ferredoxin component: VTA80_18245.
* Phenylpyruvate <=> L-Phenylalanine. L-Phenylalanine + 2-Oxoglutarate <=> Phenylpyruvate + L-Glutamate (R00694, EC 2.6.1.1, 2.6.1.9). Catalysed by aspartate aminotransferase: VTA80_12250; histidinol-phosphate aminotransferase: hisC (VTA80_09530).
